MapMan bin: Coenzyme metabolism > tetrahydrofolate metabolism > pterin biosynthesis > GTP-cyclohydrolase (GCH1)
Species: Saccharum spontaneum
Database: MapMan bin assignment (PLAZA 5.0)
Identifier: 7.5.2.1
Parent bin: Coenzyme metabolism > tetrahydrofolate metabolism > pterin biosynthesis

Genes assigned to this bin (4):
Sspon.05G0001690-1A Sspon.05G0001690-1T Sspon.05G0001690-2B Sspon.05G0001690-3D
